One subsystem of ecModel_batch (Yeast-Species-GEMs, ec_Dekkera_bruxellensis_GEM), a genome-scale metabolic model of Brettanomyces bruxellensis: 46 reactions and 29 genes.

reaction | equation | compartment | EC | gene rule | PMID
4-hydroxy-L-threonine synthase | 4-(phosphonooxy)-L-threonine + H2O -> 4-hydroxy-L-threonine + phosphate | cytoplasm | 4.2.3.1 | THR4 [Dekkera_bruxellensis@Seq_5182] | -
alanine glyoxylate aminotransferase | glyoxylate + L-alanine -> L-glycine + pyruvate | cytoplasm | 2.6.1.44 | AGX1 [A0A3F2Y1U9_DEKBR] | -
glycine hydroxymethyltransferase (reversible) | 5,10-methylenetetrahydrofolate + H2O + L-glycine -> L-serine + THF | cytoplasm | 2.1.2.1 | SHM2 [YLR058C] | -
glycine hydroxymethyltransferase | L-serine + THF -> 5,10-methylenetetrahydrofolate + H2O + L-glycine | cytoplasm | 2.1.2.1 | SHM2 [YLR058C] | -
L-serine dehydrogenase | L-serine + NADP(+) -> H+ + L-alpha-formylglycine + NADPH | cytoplasm | 1.1.1.381 | YMR226C [A0A3F2XYV7_DEKBR] | -
tryptophan synthase (indoleglycerol phosphate) (No1) | 1-C-(indol-3-yl)glycerol 3-phosphate + L-serine + 5.7618e-06 prot_A0A3F2Y3U7 -> glyceraldehyde 3-phosphate + H2O + L-tryptophan | cytoplasm | - | TRP5 [A0A3F2Y3U7_DEKBR] | -
aspartate kinase | ATP + L-aspartate -> 4-phospho-L-aspartate + ADP | cytoplasm | 2.7.2.4 | HOM3 [A0A3F2YA09_DEKBR] | -
aspartate-semialdehyde dehydrogenase | 4-phospho-L-aspartate + H+ + NADPH -> L-aspartate 4-semialdehyde + NADP(+) + phosphate | cytoplasm | 1.2.1.11 | HOM2 [A0A3F2Y4C8_DEKBR] | -
homoserine dehydrogenase (NADH) | H+ + L-aspartate 4-semialdehyde + NADH -> L-homoserine + NAD | cytoplasm | 1.1.1.3 | HOM6 [A0A3F2Y7I8_DEKBR] | -
homoserine kinase | ATP + L-homoserine -> ADP + H+ + O-phospho-L-homoserine | cytoplasm | 2.7.1.39 | THR1 [A0A3F2Y4R2_DEKBR] | -
threonine synthase | H2O + O-phospho-L-homoserine -> L-threonine + phosphate | cytoplasm | 4.2.3.1 | THR4 [Dekkera_bruxellensis@Seq_5182] | -
threonine aldolase | L-threonine -> acetaldehyde + L-glycine | cytoplasm | 4.1.2.48 | GLY1 [A0A3F2Y2S5_DEKBR] | -
homoserine dehydrogenase (NADP) | H+ + L-aspartate 4-semialdehyde + NADPH -> L-homoserine + NADP(+) | cytoplasm | 1.1.1.3 | HOM6 [A0A3F2Y7I8_DEKBR] | -
L-allo-threonine dehydrogenase | L-allothreonine + NADP(+) -> H+ + L-2-amino-3-oxobutanoate + NADPH | cytoplasm | 1.1.1.381 | YMR226C [A0A3F2XYV7_DEKBR] | -
L-allo-threonine dehydrogenase (reversible) | H+ + L-2-amino-3-oxobutanoate + NADPH -> L-allothreonine + NADP(+) | cytoplasm | 1.1.1.381 | YMR226C [A0A3F2XYV7_DEKBR] | -
L-allo-threonine aldolase | L-allothreonine -> acetaldehyde + L-glycine | cytoplasm | 4.1.2.48 | GLY1 [A0A3F2Y2S5_DEKBR] | -
sedoheptulose bisphosphatase | sedoheptulose 1,7-bisphosphate -> phosphate + sedoheptulose 7-phosphate | cytoplasm | 3.1.3.37 | SHB17 [A0A3F2Y5J8_DEKBR] | -
L-threonine deaminase (No1) | L-threonine [mitochondrion] + 9.6787e-07 prot_A0A3F2Y558 [cytoplasm] -> 2-oxobutanoate [mitochondrion] + ammonium [mitochondrion] | several | - | ILV1 [A0A3F2Y558_DEKBR] | -
pyruvate dehydrogenase (No1) | CoA [mitochondrion] + NAD [mitochondrion] + pyruvate [mitochondrion] + 5.7156e-07 prot_A0A3F2Y993 [cytoplasm] + 5.7156e-07 prot_A0A3F2XY33 [cytoplasm] + 5.7156e-07 prot_A0A3F2Y1T9 [cytoplasm] + 5.7156e-07 prot_A0A3F2Y5M0 [cytoplasm] + 5.7156e-07 prot_A0A3F2YAC7 [cytoplasm] -> acetyl-CoA [mitochondrion] + CO2 [mitochondrion] + NADH [mitochondrion] | several | - | PDB1 [A0A3F2Y5M0_DEKBR] and PDA1 [A0A3F2YAC7_DEKBR] and LPD1 [A0A3F2Y993_DEKBR] and PDX1 [A0A3F2XY33_DEKBR] and LAT1 [A0A3F2Y1T9_DEKBR] | -
PS synthase (1-16:0, 2-16:1), ER membrane (No1) | CDP-diacylglycerol (1-16:0, 2-16:1) [endoplasmic reticulum membrane] + L-serine [endoplasmic reticulum membrane] + 8.547e-07 prot_A0A3F2Y3X3 [cytoplasm] -> H+ [endoplasmic reticulum membrane] + CMP [endoplasmic reticulum membrane] + phosphatidyl-L-serine (1-16:0, 2-16:1) [endoplasmic reticulum membrane] | several | - | CHO1 [A0A3F2Y3X3_DEKBR] | -
PS synthase (1-16:1, 2-16:1), ER membrane (No1) | CDP-diacylglycerol (1-16:1, 2-16:1) [endoplasmic reticulum membrane] + L-serine [endoplasmic reticulum membrane] + 8.547e-07 prot_A0A3F2Y3X3 [cytoplasm] -> H+ [endoplasmic reticulum membrane] + CMP [endoplasmic reticulum membrane] + phosphatidyl-L-serine (1-16:1, 2-16:1) [endoplasmic reticulum membrane] | several | - | CHO1 [A0A3F2Y3X3_DEKBR] | -
PS synthase (1-18:0, 2-16:1), ER membrane (No1) | CDP-diacylglycerol (1-18:0, 2-16:1) [endoplasmic reticulum membrane] + L-serine [endoplasmic reticulum membrane] + 8.547e-07 prot_A0A3F2Y3X3 [cytoplasm] -> H+ [endoplasmic reticulum membrane] + CMP [endoplasmic reticulum membrane] + phosphatidyl-L-serine (1-18:0, 2-16:1) [endoplasmic reticulum membrane] | several | - | CHO1 [A0A3F2Y3X3_DEKBR] | -
PS synthase (1-18:1, 2-16:1), ER membrane (No1) | CDP-diacylglycerol (1-18:1, 2-16:1) [endoplasmic reticulum membrane] + L-serine [endoplasmic reticulum membrane] + 8.547e-07 prot_A0A3F2Y3X3 [cytoplasm] -> H+ [endoplasmic reticulum membrane] + CMP [endoplasmic reticulum membrane] + phosphatidyl-L-serine (1-18:1, 2-16:1) [endoplasmic reticulum membrane] | several | - | CHO1 [A0A3F2Y3X3_DEKBR] | -
PS synthase (1-16:0, 2-18:1), ER membrane (No1) | CDP-diacylglycerol (1-16:0, 2-18:1) [endoplasmic reticulum membrane] + L-serine [endoplasmic reticulum membrane] + 8.547e-07 prot_A0A3F2Y3X3 [cytoplasm] -> H+ [endoplasmic reticulum membrane] + CMP [endoplasmic reticulum membrane] + phosphatidyl-L-serine (1-16:0, 2-18:1) [endoplasmic reticulum membrane] | several | - | CHO1 [A0A3F2Y3X3_DEKBR] | -
PS synthase (1-16:1, 2-18:1), ER membrane (No1) | CDP-diacylglycerol (1-16:1, 2-18:1) [endoplasmic reticulum membrane] + L-serine [endoplasmic reticulum membrane] + 8.547e-07 prot_A0A3F2Y3X3 [cytoplasm] -> H+ [endoplasmic reticulum membrane] + CMP [endoplasmic reticulum membrane] + phosphatidyl-L-serine (1-16:1, 2-18:1) [endoplasmic reticulum membrane] | several | - | CHO1 [A0A3F2Y3X3_DEKBR] | -
PS synthase (1-18:0, 2-18:1), ER membrane (No1) | CDP-diacylglycerol (1-18:0, 2-18:1) [endoplasmic reticulum membrane] + L-serine [endoplasmic reticulum membrane] + 8.547e-07 prot_A0A3F2Y3X3 [cytoplasm] -> H+ [endoplasmic reticulum membrane] + CMP [endoplasmic reticulum membrane] + phosphatidyl-L-serine (1-18:0, 2-18:1) [endoplasmic reticulum membrane] | several | - | CHO1 [A0A3F2Y3X3_DEKBR] | -
PS synthase (1-18:1, 2-18:1), ER membrane (No1) | CDP-diacylglycerol (1-18:1, 2-18:1) [endoplasmic reticulum membrane] + L-serine [endoplasmic reticulum membrane] + 8.547e-07 prot_A0A3F2Y3X3 [cytoplasm] -> H+ [endoplasmic reticulum membrane] + CMP [endoplasmic reticulum membrane] + phosphatidyl-L-serine (1-18:1, 2-18:1) [endoplasmic reticulum membrane] | several | - | CHO1 [A0A3F2Y3X3_DEKBR] | -
glycine hydroxymethyltransferase | L-serine + THF -> 5,10-methylenetetrahydrofolate + H2O + L-glycine | mitochondrion | 2.1.2.1 | SHM1 [Dekkera_bruxellensis@Seq_3088] | -
glycine hydroxymethyltransferase (reversible) | 5,10-methylenetetrahydrofolate + H2O + L-glycine -> L-serine + THF | mitochondrion | 2.1.2.1 | SHM1 [Dekkera_bruxellensis@Seq_3088] | -
5-aminolevulinate synthase (No1) | H+ [mitochondrion] + L-glycine [mitochondrion] + succinyl-CoA [mitochondrion] + 0.00042215 prot_A0A3F2XZT4 [cytoplasm] -> 5-aminolevulinate [mitochondrion] + CO2 [mitochondrion] + CoA [mitochondrion] | several | - | HEM1 [A0A3F2XZT4_DEKBR] | -
O-succinylhomoserine lyase (L-cysteine) | L-cysteine + O-succinyl-L-homoserine -> H+ + L-cystathionine + succinate | cytoplasm | 4.4.1.1 | YLL058W or YML082W [A0A3F2Y910_DEKBR] | -
O-succinylhomoserine lyase (L-cysteine) (reversible) | H+ + L-cystathionine + succinate -> L-cysteine + O-succinyl-L-homoserine | cytoplasm | 4.4.1.1 | YLL058W or YML082W [A0A3F2Y910_DEKBR] | -
phosphoserine phosphatase (L-serine) | 3-phospho-serine + H2O -> L-serine + phosphate | cytoplasm | 3.1.3.3 | SER2 [A0A3F2Y628_DEKBR] | -
phosphoserine transaminase | 3-phospho-hydroxypyruvate + L-glutamate -> 2-oxoglutarate + 3-phospho-serine | cytoplasm | 2.6.1.52 | SER1 [A0A3F2XZ38_DEKBR] | -
diphosphoglyceromutase (No1) | 1,3-bisphospho-D-glycerate + 8.6806e-08 prot_A0A3F2Y365 -> 2,3-bisphospho-D-glyceric acid + H+ | cytoplasm | - | GPM1 [A0A3F2Y365_DEKBR] | -
diphosphoglyceromutase (reversible) (No1) | 2,3-bisphospho-D-glyceric acid + H+ + 8.6806e-08 prot_A0A3F2Y365 -> 1,3-bisphospho-D-glycerate | cytoplasm | - | GPM1 [A0A3F2Y365_DEKBR] | -
glycine-cleavage complex (lipoamide) (No1) | dihydrolipoamide [mitochondrion] + NAD [mitochondrion] + 3.0899e-07 prot_A0A3F2XZK2 [cytoplasm] + 3.0899e-07 prot_A0A3F2Y5R0 [cytoplasm] + 3.0899e-07 prot_A0A3F2Y993 [cytoplasm] -> H+ [mitochondrion] + lipoamide [mitochondrion] + NADH [mitochondrion] | several | - | KGD2 [A0A3F2XZK2_DEKBR] and LPD1 [A0A3F2Y993_DEKBR] and KGD1 [A0A3F2Y5R0_DEKBR] | -
oxoglutarate dehydrogenase (lipoamide) (No1) | 2-oxoglutarate [mitochondrion] + H+ [mitochondrion] + lipoamide [mitochondrion] + 4.2801e-07 prot_A0A3F2XZK2 [cytoplasm] + 4.2801e-07 prot_A0A3F2Y5R0 [cytoplasm] + 4.2801e-07 prot_A0A3F2Y993 [cytoplasm] -> CO2 [mitochondrion] + S(8)-succinyldihydrolipoamide [mitochondrion] | several | - | KGD2 [A0A3F2XZK2_DEKBR] and LPD1 [A0A3F2Y993_DEKBR] and KGD1 [A0A3F2Y5R0_DEKBR] | -
oxoglutarate dehydrogenase (dihydrolipoamide S-succinyltransferase) (No1) | CoA [mitochondrion] + S(8)-succinyldihydrolipoamide [mitochondrion] + 3.0899e-07 prot_A0A3F2XZK2 [cytoplasm] + 3.0899e-07 prot_A0A3F2Y5R0 [cytoplasm] + 3.0899e-07 prot_A0A3F2Y993 [cytoplasm] -> dihydrolipoamide [mitochondrion] + succinyl-CoA [mitochondrion] | several | - | KGD2 [A0A3F2XZK2_DEKBR] and LPD1 [A0A3F2Y993_DEKBR] and KGD1 [A0A3F2Y5R0_DEKBR] | -
phosphoglycerate dehydrogenase (No1) | 3-phosphonato-D-glycerate(3-) + NAD + 7.215e-08 prot_A0A3F2Y1K5 -> 3-phospho-hydroxypyruvate + H+ + NADH | cytoplasm | - | SER33 [A0A3F2Y1K5_DEKBR] | -
phosphoglycerate mutase (arm) | 3-phosphonato-D-glycerate(3-) -> pmet_r_0893 | cytoplasm | - | YOR283W [A0A3F2Y364_DEKBR] or GPM1 [A0A3F2Y365_DEKBR] | -
phosphoglycerate mutase (No1) | pmet_r_0893 + 8.6806e-08 prot_A0A3F2Y364 -> 2-phospho-D-glyceric acid | cytoplasm | - | YOR283W [A0A3F2Y364_DEKBR] | -
phosphoglycerate mutase (reversible) (arm) | 2-phospho-D-glyceric acid -> pmet_r_0893_REV | cytoplasm | - | YOR283W [A0A3F2Y364_DEKBR] or GPM1 [A0A3F2Y365_DEKBR] | -
phosphoglycerate mutase (reversible) (No1) | 8.6806e-08 prot_A0A3F2Y364 + pmet_r_0893_REV -> 3-phosphonato-D-glycerate(3-) | cytoplasm | - | YOR283W [A0A3F2Y364_DEKBR] | -
phosphoglycerate mutase (reversible) (No2) | 8.6806e-08 prot_A0A3F2Y365 + pmet_r_0893_REV -> 3-phosphonato-D-glycerate(3-) | cytoplasm | - | GPM1 [A0A3F2Y365_DEKBR] | -
phosphoglycerate mutase (No2) | 8.6806e-08 prot_A0A3F2Y365 + pmet_r_0893 -> 2-phospho-D-glyceric acid | cytoplasm | - | GPM1 [A0A3F2Y365_DEKBR] | -

Subsystem: Glycine, serine and threonine metabolism